Organism: Salvia miltiorrhiza Bunge
Source: RedsageCyc enzyme list, placed on PMN pathways by enzyme name (computationally predicted pathway/genome database)

Steps:
1. (2E,6E)-farnesyl diphosphate + 3 3-methylbut-3-en-1-yl diphosphate => all-trans-hexaprenyl diphosphate + 3 diphosphate (EC 2.5.1.83)
   enzyme: hexaprenyl-diphosphate synthase, encoded by SMIL_00028562

Genes (1): SMIL_00028562

This is the pathway hexaprenyl diphosphate biosynthesis

Identifier: HEXPPSYN-PWY
Pathway class: All-trans Polyprenyl Diphosphate Biosynthesis
Linked pathways: (2E,6E)-farnesyl diphosphate -> trans, trans-farnesyl diphosphate biosynthesis -> superpathway of ergosterol biosynthesis I; all-trans-hexaprenyl diphosphate -> ubiquinol-6 biosynthesis from 4-hydroxybenzoate (eukaryotic) -> ubiquinol-6 biosynthesis from 4-aminobenzoate (yeast)
Evidence in the reference record: computational

Summary (from the reference record of this pathway):
In this pathway multiple units of isopentenyl diphosphate (IPP) undergo a series of polymerizations to form a polyisoprenoid chain.

The sequential addition of isoprenyl units to (2E,6E)-farnesyl diphosphate is performed by polyprenyl diphosphate synthase enzymes such as the Escherichia coli enzyme octaprenyl diphosphate synthase.

Additional isoprenoid units are added to a maximal length that is determined by the specific enzyme. Most organisms generate polyprenyl chains of predominantly one length. Once completed, the polyprenyl chain is incorporated into other molecules, such as quinones. The enzyme that attaches the polyprenyl chain to the quinone precursor molecule does not have a preference towards a particular length. Thus, the length of the polyprenyl chain in the mature quinone molecule is determined by the predominant polyprenyl diphosphate synthase enzyme of the organism.

In most organisms there is one type of a predominant quinone, with a specific polyprenyl chain length. However, most organisms also have minor amounts of quinones with a different polyprenyl chain length. Quinones that contain a chain of 6 isoprenyl units are not common in bacteria, although they are quite common in yeast. Among the bacteria whose primary quinone contains a 6-isoprenyl chain are members of the Gram-negative genera Helicobacter pylori [PMID 8674971], Capnocytophaga and Desulfovibrio, as well as some members of the Gram-positive genus Staphylococcus. For a review detailing the polyprenyl chain length distribution in different bacteria, see [PMID 7022156].

In Saccharomyces cerevisiae the initial addition of two isoprenyl units to form (2E,6E)-farnesyl diphosphate is catalyzed by farnesyl diphosphate synthase, encoded by FPP1. An additional unit is added by farnesyltranstransferase (encoded by BTS1), resulting in formation of geranylgeranyl diphosphate. The last enzyme in this pathway is hexaprenyl diphosphate synthase (encoded by COQ1), which adds additional isoprenoid units to a maximal length of 6 units. When yeast COQ1 mutants are complemented with homologs from other organisms, ubiquinone biosynthesis is restored, but the tail lenghth of the quinone depends on the source of the enzyme [PMID 9324242].
